Microtubule cytoskeleton regulation
Organism: Rattus norvegicus. WikiPathways WP2038.
This pathway was inferred from Homo sapiens pathway WP2038.gpml (WP2038_r137713) with a 89.0% conversion rate.
Classified as: cell-extracellular matrix signaling pathway

Microtubules (MTs) are essential for vesicle transport, cellular polarity and the segregation of chromosomes during mitosis. 
MTs are dynamic, undergoing assembly and depolymerization (primarily at the "plus end") by processes actively regulated by signaling pathways. The tubulin dimers that constitute MTs (depicted in green) are bound and sequestered by stathmin (STMN1), enhancing MT dynamics by increasing rapid depolymerization (a.k.a., "MT catastrophe"). 

MT dynamics are also enhanced by collapsin response mediator protein (CRMP2), which increases MT growth by promoting the addition of tubulin dimers onto microtubule plus ends. Other proteins that associate with assembled MTs include those that stabilize MTs (e.g. tau or MAPT), those that promote assembly (e.g., XMAP215), and those that maintain MTs in a dynamic state (e.g., MAP1B). Complexes between the adenomateous polyposis coli (APC) protein and plus end binding proteins (e.g., EB1) stabilize MTs by increasing the duration of the MT elongation phase. MT instability is promoted by several nonmotile kinesins from the kinesin-13 family, e.g., the mitotic centromere associated kinesin, MCAK, by accelerating the transition to catastrophe by weakening the lateral interactions between the protofilaments.

Upstream from these processes, major signaling pathways act to regulate MT dynamics, e.g., those converging on GSK3B, a kinase which targets tau and CRMP2.

Reference: https://www.cellsignal.com/contents/science-pathway-research-cytoskeletal/regulation-of-microtubule-dynamics-signaling-pathway/pathways-micro

Proteins on this pathway have targeted assays available via the CPTAC Assay Portal

Steps of the pathway (the order is not curated; it follows the arrows of the diagram):
1. Neurotrophins modifies (Ntrk1, Ntrk2, Ntrk3)
2. (Ntrk1, Ntrk2, Ntrk3) leads to PI3K
3. PI3K leads to PIP3
4. PIP3 leads to Akt1
5. Akt1 inhibits Gsk3b
6. Gsk3b inhibits Mapt
7. Gsk3b inhibits Dpysl2
8. Mapt leads to MT stability
9. Dpysl2 leads to Map1b
10. Dpysl2 inhibits Mapre1
11. Dpysl2 leads to MT polymerization
12. Map1b leads to Map1b (dashed line)
13. Map1b leads to Clip1
14. Clip1 leads to Microtubule (dashed line)
15. Microtubule leads to Clip1 (dashed line)
16. GNAQ leads to Dvl1
17. Dvl1 inhibits Gsk3b
18. Ephb2 leads to Mapkapk2
19. Mapkapk2 inhibits Gsk3b
20. Spred1 inhibits Tesk2
21. Tesk2 inhibits Taok1
22. Tesk2 inhibits Cfl2
23. Taok1 leads to Mark1
24. Mark1 inhibits Mapt
25. Cdc42 leads to Pard6a
26. Rock1 leads to PTEN
27. PTEN inhibits PIP3
28. (Prkca, Pard6a, F2rl2) inhibits Mark2
29. Mark2 inhibits Mapt
30. Rac1 leads to F2rl2
31. Limk1 inhibits Cfl2
32. Limk1 inhibits Tppp
33. Tppp leads to MT stability
34. PIP3 leads to Phldb2
35. Phldb2 leads to MT stability
36. Rho leads to Diaph1
37. Diaph1 leads to Diaph1 (dashed line)
38. Prkaca inhibits Stmn1
39. Stmn1 leads to MT catastrophe
40. Pak1 inhibits Stmn1
41. ICIS leads to Kif2c
42. Kif2c leads to +/- end destabilizing
43. Cdk1 inhibits Kif2c
44. (Mapre1, Apc, Diaph1) leads to MT stability
45. Ephb2 inhibits Stmn1
46. Camk4 inhibits Stmn1
47. XMAP215 leads to + end growth promoting
48. Stat3 inhibits Stmn1
49. Aurkb inhibits Stmn1
50. Aurkb inhibits Kif2c
51. Clasp1 leads to MT stability
52. Clip1 leads to Clip1 (dashed line)
53. Clip1 leads to Delivery to MT plus ends (dashed line)
54. Delivery to MT plus ends leads to Src
55. Delivery to MT plus ends leads to Abl1
56. Src leads to Tiam1
57. Tiam1 leads to Rac1
58. Abl1 leads to Trio
59. Trio leads to Rho
60. Trio leads to Rac1
61. (RhoGEF, Rho) leads to Rho
62. Rho leads to Focal adhesion
63. GNAQ leads to "Dynamic microtubules"
64. "Dynamic microtubules" inhibits Rho
65. "Dynamic microtubules" leads to Focal adhesion

Also drawn, without a connecting line: Clip1; Ptpra; Mapre1; Clasp1; Apc

Gene products (48): Rho, Mapt, Phldb2, Tppp, Limk1, Tesk2, Mapkapk2, Dvl1, Prkca, Pard6a, Taok1, Spred1, Rock1, Rac1, Mark1, Cfl2, Gsk3b, Mark2, F2rl2, Pten, Akt1, Ephb2, Cdc42, Gnaq, Wnt3a, Ptpra, Stat3, Stmn1, Pak1, Prkaca, Aurkb, Camk4, Cdk1, Kif2c, Abl1, Trio, Tiam1, Src, Clasp1, Clip1, Map1b, Dpysl2, Mapre1, Apc, Diaph1, Ntrk1, Ntrk2, Ntrk3

Small molecules: PIP3 (CHEBI:16618)

Diagram labels: Plus end proteins; Minus end; Plus end
References:
- Anitei M et al. (2011) Bridging membrane and cytoskeleton dynamics in the secretory and endocytic pathways. Nat Cell Biol. PMID 22193159
- Etienne-Manneville S (2010) From signaling pathways to microtubule dynamics: the key players. Curr Opin Cell Biol. PMID 20031384